XMP biosynthesis via de novo pathway in Anaerospora hongkongensis

Class: Purine metabolism. Proteins placed by automatic annotation (unreviewed entries).

Sub-pathway: XMP from IMP
Step 1 of 1: IMP dehydrogenase (EC 1.1.1.205). Genes: guaB (EV210_1268, A0A4R1PUS6)
  IMP + NAD(+) + H2O = XMP + NADH + H(+) [RHEA:11708]
